Organism: Sphagnum fallax
Source: PlantRegMap
Method: promoter scan with the factor's binding motif, no further support

Genes with the motif in their promoter (939):
Sphfalx0021s0027, Sphfalx0036s0050, Sphfalx0036s0100, Sphfalx0149s0034, Sphfalx0013s0028, Sphfalx0024s0171, Sphfalx0040s0088, Sphfalx0013s0174, Sphfalx0124s0018, Sphfalx0014s0149, Sphfalx0083s0088, Sphfalx0149s0059, Sphfalx0173s0005, Sphfalx0078s0101, Sphfalx0050s0022, Sphfalx0074s0105, Sphfalx0014s0080, Sphfalx0085s0014, Sphfalx0055s0085, Sphfalx0166s0044, Sphfalx0012s0161, Sphfalx0113s0051, Sphfalx0037s0081, Sphfalx0010s0098, Sphfalx0040s0179,
Sphfalx0006s0052, Sphfalx0031s0070, Sphfalx0325s0011, Sphfalx0045s0100, Sphfalx0165s0002, Sphfalx0020s0148, Sphfalx0034s0027, Sphfalx0265s0014, Sphfalx0018s0116, Sphfalx0114s0049, Sphfalx0441s0003, Sphfalx0163s0018, Sphfalx0025s0127, Sphfalx0005s0329, Sphfalx0001s0120, Sphfalx0015s0035, Sphfalx0016s0091, Sphfalx0024s0045, Sphfalx0009s0116, Sphfalx0140s0031, Sphfalx0010s0234, Sphfalx0000s0009, Sphfalx0039s0151, Sphfalx0177s0011, Sphfalx0007s0287,
Sphfalx0036s0068, Sphfalx0184s0027, Sphfalx0084s0054, Sphfalx0061s0096, Sphfalx0013s0089, Sphfalx0086s0049, Sphfalx0001s0268, Sphfalx0027s0037, Sphfalx0033s0106, Sphfalx0061s0056, Sphfalx0002s0090, Sphfalx0032s0148, Sphfalx0004s0290, Sphfalx0019s0180, Sphfalx0348s0007, Sphfalx0003s0132, Sphfalx0002s0399, Sphfalx0010s0235, Sphfalx0096s0069, Sphfalx0224s0013, Sphfalx0214s0004, Sphfalx0005s0020, Sphfalx0146s0048, Sphfalx0000s0756, Sphfalx0000s0524,
Sphfalx0002s0121, Sphfalx0003s0350, Sphfalx0016s0202, Sphfalx0514s0005, Sphfalx0053s0129, Sphfalx0014s0117, Sphfalx0032s0045, Sphfalx0095s0010, Sphfalx0057s0116, Sphfalx0149s0062, Sphfalx0018s0220, Sphfalx0049s0024, Sphfalx0330s0012, Sphfalx0017s0059, Sphfalx0026s0189, Sphfalx0059s0044, Sphfalx0003s0181, Sphfalx0072s0085, Sphfalx0224s0029, Sphfalx0045s0011, Sphfalx0061s0018, Sphfalx0285s0010, Sphfalx0203s0019, Sphfalx0018s0003, Sphfalx0025s0153,
Sphfalx0657s0001, Sphfalx0176s0028, Sphfalx0040s0098, Sphfalx0028s0084, Sphfalx0140s0034, Sphfalx0046s0073, Sphfalx0080s0029, Sphfalx0036s0157, Sphfalx0093s0067, Sphfalx0025s0221, Sphfalx0313s0013, Sphfalx0009s0298, Sphfalx0007s0233, Sphfalx0352s0002, Sphfalx0007s0055, Sphfalx0144s0028, Sphfalx0279s0016, Sphfalx0047s0034, Sphfalx0020s0247, Sphfalx0033s0150, Sphfalx0086s0046, Sphfalx0026s0101, Sphfalx0154s0046, Sphfalx0006s0079, Sphfalx0144s0022,
Sphfalx0004s0014, Sphfalx0273s0003, Sphfalx0162s0018, Sphfalx0169s0024, Sphfalx0003s0234, Sphfalx0001s0425, Sphfalx0076s0006, Sphfalx0068s0045, Sphfalx0194s0016, Sphfalx0007s0283, Sphfalx0000s0170, Sphfalx0061s0103, Sphfalx0113s0005, Sphfalx0042s0159, Sphfalx0051s0043, Sphfalx0031s0150, Sphfalx0088s0073, Sphfalx0290s0006, Sphfalx0066s0055, Sphfalx0177s0049, Sphfalx0046s0048, Sphfalx0152s0051, Sphfalx0002s0078, Sphfalx0010s0117, Sphfalx0092s0066,
Sphfalx0027s0053, Sphfalx0005s0136, Sphfalx0002s0170, Sphfalx0090s0063, Sphfalx0007s0117, Sphfalx0117s0034, Sphfalx0071s0039, Sphfalx0156s0017, Sphfalx0113s0003, Sphfalx0023s0177, Sphfalx0008s0222, Sphfalx0422s0010, Sphfalx0027s0078, Sphfalx0151s0015, Sphfalx0026s0121, Sphfalx0050s0112, Sphfalx0012s0099, Sphfalx0017s0205, Sphfalx0273s0018, Sphfalx0079s0107, Sphfalx0046s0066, Sphfalx0409s0001, Sphfalx0177s0023, Sphfalx0103s0058, Sphfalx0009s0078,
Sphfalx0176s0016, Sphfalx0010s0237, Sphfalx0036s0036, Sphfalx0072s0076, Sphfalx0025s0099, Sphfalx0259s0015, Sphfalx0053s0120, Sphfalx0025s0060, Sphfalx0100s0041, Sphfalx0009s0082, Sphfalx0187s0013, Sphfalx0013s0016, Sphfalx0173s0041, Sphfalx0252s0002, Sphfalx0006s0100, Sphfalx0006s0180, Sphfalx0090s0055, Sphfalx0047s0102, Sphfalx0102s0015, Sphfalx0094s0024, Sphfalx0016s0218, Sphfalx0183s0019, Sphfalx0007s0045, Sphfalx0066s0060, Sphfalx0013s0259,
Sphfalx0005s0098, Sphfalx0001s0321, Sphfalx0065s0093, Sphfalx0020s0174, Sphfalx0063s0018, Sphfalx0046s0063, Sphfalx0002s0197, Sphfalx0143s0016, Sphfalx0000s0071, Sphfalx0064s0014, Sphfalx0024s0007, Sphfalx0096s0072, Sphfalx0018s0153, Sphfalx0099s0011, Sphfalx0048s0063, Sphfalx0118s0024, Sphfalx0004s0239, Sphfalx0020s0109, Sphfalx0050s0062, Sphfalx0029s0050, Sphfalx0050s0007, Sphfalx0052s0097, Sphfalx0003s0247, Sphfalx0115s0045, Sphfalx0198s0002,
Sphfalx0070s0009, Sphfalx0005s0107, Sphfalx0392s0001, Sphfalx0074s0076, Sphfalx0033s0026, Sphfalx0016s0248, Sphfalx0017s0098, Sphfalx0005s0226, Sphfalx0127s0018, Sphfalx0226s0033, Sphfalx0114s0013, Sphfalx0172s0009, Sphfalx0266s0019, Sphfalx0013s0207, Sphfalx0041s0088, Sphfalx0033s0114, Sphfalx0036s0143, Sphfalx0002s0400, Sphfalx0065s0136, Sphfalx0031s0164, Sphfalx0073s0098, Sphfalx0016s0199, Sphfalx0038s0054, Sphfalx0196s0021, Sphfalx0020s0156,
Sphfalx0070s0086, Sphfalx0131s0017, Sphfalx0000s0045, Sphfalx0292s0006, Sphfalx0018s0041, Sphfalx0073s0099, Sphfalx0040s0016, Sphfalx0082s0101, Sphfalx0118s0005, Sphfalx0032s0179, Sphfalx0146s0011, Sphfalx0016s0042, Sphfalx0037s0124, Sphfalx0038s0113, Sphfalx0060s0103, Sphfalx0006s0046, Sphfalx0057s0064, Sphfalx0091s0076, Sphfalx0049s0078, Sphfalx0100s0071, Sphfalx0205s0031, Sphfalx0002s0453, Sphfalx0000s0253, Sphfalx0011s0164, Sphfalx0012s0039,
Sphfalx0357s0002, Sphfalx0025s0042, Sphfalx0188s0018, Sphfalx0121s0042, Sphfalx0015s0098, Sphfalx0021s0142, Sphfalx0258s0002, Sphfalx0423s0002, Sphfalx0077s0107, Sphfalx0086s0033, Sphfalx0220s0013, Sphfalx0001s0084, Sphfalx0041s0102, Sphfalx0047s0137, Sphfalx0000s0532, Sphfalx0143s0017, Sphfalx0043s0008, Sphfalx0035s0055, Sphfalx0024s0113, Sphfalx0001s0278, Sphfalx0178s0028, Sphfalx0185s0019, Sphfalx0006s0214, Sphfalx0023s0013, Sphfalx0209s0002,
Sphfalx0201s0028, Sphfalx0006s0351, Sphfalx0066s0075, Sphfalx0048s0074, Sphfalx0023s0024, Sphfalx0429s0004, Sphfalx0071s0028, Sphfalx0020s0071, Sphfalx0006s0296, Sphfalx0062s0032, Sphfalx0001s0237, Sphfalx0004s0057, Sphfalx0274s0005, Sphfalx0014s0066, Sphfalx0034s0020, Sphfalx0176s0022, Sphfalx0028s0022, Sphfalx0056s0020, Sphfalx0018s0004, Sphfalx0040s0062, Sphfalx0042s0145, Sphfalx0034s0144, Sphfalx0294s0013, Sphfalx0012s0046, Sphfalx0021s0026,
Sphfalx0031s0054, Sphfalx0168s0017, Sphfalx0022s0084, Sphfalx0016s0276, Sphfalx0012s0015, Sphfalx0062s0055, Sphfalx0030s0084, Sphfalx0030s0159, Sphfalx0029s0170, Sphfalx0000s0486, Sphfalx0000s0296, Sphfalx0177s0038, Sphfalx0001s0363, Sphfalx0038s0083, Sphfalx0004s0342, Sphfalx0026s0175, Sphfalx0014s0179, Sphfalx0070s0015, Sphfalx0099s0050, Sphfalx0099s0019, Sphfalx0002s0257, Sphfalx0226s0027, Sphfalx0083s0016, Sphfalx0033s0049, Sphfalx0025s0224,
Sphfalx0046s0051, Sphfalx0135s0002, Sphfalx0037s0065, Sphfalx0171s0046, Sphfalx0026s0167, Sphfalx0186s0006, Sphfalx0000s0740, Sphfalx0056s0082, Sphfalx0027s0191, Sphfalx0016s0112, Sphfalx0110s0011, Sphfalx0218s0017, Sphfalx0024s0133, Sphfalx0117s0030, Sphfalx0039s0105, Sphfalx0284s0004, Sphfalx0015s0211, Sphfalx0034s0101, Sphfalx0043s0111, Sphfalx0074s0021, Sphfalx0371s0002, Sphfalx0099s0046, Sphfalx0000s0783, Sphfalx0064s0017, Sphfalx0052s0058,
Sphfalx0312s0011, Sphfalx0004s0324, Sphfalx0021s0112, Sphfalx0059s0036, Sphfalx0042s0080, Sphfalx0061s0032, Sphfalx0002s0239, Sphfalx0582s0001, Sphfalx0080s0071, Sphfalx0005s0222, Sphfalx0267s0008, Sphfalx0016s0134, Sphfalx0136s0004, Sphfalx0011s0192, Sphfalx0022s0109, Sphfalx0157s0018, Sphfalx0003s0321, Sphfalx0173s0051, Sphfalx0028s0050, Sphfalx0172s0025, Sphfalx0000s0285, Sphfalx0015s0102, Sphfalx0398s0004, Sphfalx0000s0041, Sphfalx0050s0040,
Sphfalx0158s0031, Sphfalx0551s0002, Sphfalx0196s0006, Sphfalx0168s0034, Sphfalx0138s0024, Sphfalx0029s0049, Sphfalx0158s0032, Sphfalx0008s0005, Sphfalx0296s0005, Sphfalx0077s0007, Sphfalx0013s0175, Sphfalx0086s0020, Sphfalx0061s0074, Sphfalx0016s0222, Sphfalx0263s0006, Sphfalx0138s0036, Sphfalx0048s0070, Sphfalx0134s0022, Sphfalx0022s0103, Sphfalx0000s0245, Sphfalx0276s0006, Sphfalx0020s0204, Sphfalx0011s0229, Sphfalx0097s0068, Sphfalx0080s0040,
Sphfalx0074s0032, Sphfalx0020s0231, Sphfalx0048s0045, Sphfalx0138s0022, Sphfalx0008s0259, Sphfalx0006s0056, Sphfalx0172s0007, Sphfalx0072s0080, Sphfalx0050s0034, Sphfalx0133s0041, Sphfalx0038s0066, Sphfalx0087s0013, Sphfalx0025s0124, Sphfalx0006s0098, Sphfalx0050s0057, Sphfalx0060s0071, Sphfalx0042s0082, Sphfalx0064s0039, Sphfalx0067s0046, Sphfalx0056s0028, Sphfalx0267s0003, Sphfalx0178s0018, Sphfalx0036s0140, Sphfalx0093s0004, Sphfalx0015s0116,
Sphfalx0123s0010, Sphfalx0097s0005, Sphfalx0010s0065, Sphfalx0044s0131, Sphfalx0007s0209, Sphfalx0003s0053, Sphfalx0163s0037, Sphfalx0080s0075, Sphfalx0056s0086, Sphfalx0021s0104, Sphfalx0090s0051, Sphfalx0002s0093, Sphfalx0218s0005, Sphfalx0052s0036, Sphfalx0010s0233, Sphfalx0085s0026, Sphfalx0214s0033, Sphfalx0007s0165, Sphfalx0027s0198, Sphfalx0020s0014, Sphfalx0016s0066, Sphfalx0146s0057, Sphfalx0075s0017, Sphfalx0023s0010, Sphfalx0214s0020,
Sphfalx0208s0025, Sphfalx0001s0372, Sphfalx0062s0128, Sphfalx0089s0043, Sphfalx0045s0019, Sphfalx0333s0008, Sphfalx0358s0006, Sphfalx0054s0110, Sphfalx0032s0187, Sphfalx0006s0181, Sphfalx0005s0173, Sphfalx0146s0002, Sphfalx0055s0094, Sphfalx0383s0007, Sphfalx0078s0054, Sphfalx0154s0038, Sphfalx0064s0038, Sphfalx0260s0006, Sphfalx0146s0028, Sphfalx0097s0094, Sphfalx0168s0011, Sphfalx0000s0604, Sphfalx0215s0004, Sphfalx0007s0143, Sphfalx0293s0021,
Sphfalx0000s0473, Sphfalx0087s0073, Sphfalx0036s0060, Sphfalx0050s0001, Sphfalx0117s0052, Sphfalx0042s0153, Sphfalx0123s0028, Sphfalx0003s0020, Sphfalx0061s0088, Sphfalx0032s0103, Sphfalx0044s0060, Sphfalx0048s0088, Sphfalx0383s0002, Sphfalx0006s0399, Sphfalx0266s0010, Sphfalx0071s0054, Sphfalx0014s0069, Sphfalx0032s0121, Sphfalx0200s0010, Sphfalx0038s0110, Sphfalx0234s0027, Sphfalx0047s0082, Sphfalx0043s0036, Sphfalx0005s0171, Sphfalx0007s0203,
Sphfalx0009s0252, Sphfalx0060s0058, Sphfalx0079s0001, Sphfalx0057s0077, Sphfalx0070s0045, Sphfalx0050s0056, Sphfalx0013s0148, Sphfalx0019s0137, Sphfalx0083s0037, Sphfalx0069s0043, Sphfalx0177s0009, Sphfalx0042s0137, Sphfalx0256s0007, Sphfalx0149s0012, Sphfalx0315s0005, Sphfalx0004s0138, Sphfalx0048s0039, Sphfalx0146s0060, Sphfalx0752s0001, Sphfalx0090s0040, Sphfalx0055s0020, Sphfalx0036s0107, Sphfalx0203s0029, Sphfalx0048s0042, Sphfalx0068s0092,
Sphfalx0186s0003, Sphfalx0197s0023, Sphfalx0335s0010, Sphfalx0004s0067, Sphfalx0026s0071, Sphfalx0029s0165, Sphfalx0263s0008, Sphfalx0007s0248, Sphfalx0017s0036, Sphfalx0030s0089, Sphfalx0218s0026, Sphfalx0080s0060, Sphfalx0055s0075, Sphfalx0174s0005, Sphfalx0065s0112, Sphfalx0035s0132, Sphfalx0100s0058, Sphfalx0300s0014, Sphfalx0081s0040, Sphfalx0041s0036, Sphfalx0015s0245, Sphfalx0190s0007, Sphfalx0150s0002, Sphfalx0017s0025, Sphfalx0066s0098,
Sphfalx0003s0216, Sphfalx0045s0028, Sphfalx0291s0001, Sphfalx0015s0227, Sphfalx0009s0172, Sphfalx0016s0152, Sphfalx0105s0015, Sphfalx0077s0058, Sphfalx0035s0038, Sphfalx0060s0091, Sphfalx0016s0243, Sphfalx0248s0011, Sphfalx0013s0019, Sphfalx0003s0068, Sphfalx0060s0041, Sphfalx0032s0096, Sphfalx0040s0057, Sphfalx0016s0086, Sphfalx0086s0032, Sphfalx0050s0105, Sphfalx0257s0005, Sphfalx0026s0147, Sphfalx0084s0040, Sphfalx0002s0143, Sphfalx0094s0052,
Sphfalx0177s0010, Sphfalx0031s0014, Sphfalx0197s0022, Sphfalx0136s0009, Sphfalx0026s0132, Sphfalx0002s0004, Sphfalx0110s0010, Sphfalx0115s0070, Sphfalx0019s0024, Sphfalx0131s0029, Sphfalx0023s0098, Sphfalx0068s0049, Sphfalx0051s0015, Sphfalx0053s0092, Sphfalx0001s0075, Sphfalx0023s0039, Sphfalx0148s0007, Sphfalx0015s0173, Sphfalx0043s0013, Sphfalx0061s0087, Sphfalx0064s0112, Sphfalx0029s0166, Sphfalx0000s0549, Sphfalx0017s0179, Sphfalx0016s0254,
Sphfalx0037s0057, Sphfalx0024s0078, Sphfalx0075s0020, Sphfalx0126s0010, Sphfalx0143s0048, Sphfalx0041s0022, Sphfalx0120s0045, Sphfalx0107s0065, Sphfalx0056s0128, Sphfalx0012s0201, Sphfalx0105s0012, Sphfalx0015s0061, Sphfalx0326s0016, Sphfalx0057s0125, Sphfalx0063s0093, Sphfalx0139s0069, Sphfalx0219s0007, Sphfalx0000s0003, Sphfalx0033s0076, Sphfalx0029s0194, Sphfalx0079s0103, Sphfalx0211s0020, Sphfalx0137s0011, Sphfalx0031s0043, Sphfalx0031s0096,
Sphfalx0098s0086, Sphfalx0036s0083, Sphfalx0087s0020, Sphfalx0042s0054, Sphfalx0079s0005, Sphfalx0017s0048, Sphfalx0266s0001, Sphfalx0101s0060, Sphfalx0025s0045, Sphfalx0002s0279, Sphfalx0072s0052, Sphfalx0103s0027, Sphfalx0325s0010, Sphfalx0152s0042, Sphfalx0047s0146, Sphfalx0003s0397, Sphfalx0192s0013, Sphfalx0100s0025, Sphfalx0307s0004, Sphfalx0127s0026, Sphfalx0002s0435, Sphfalx0198s0023, Sphfalx0150s0019, Sphfalx0007s0022, Sphfalx0029s0119,
Sphfalx0000s0266, Sphfalx0202s0010, Sphfalx0016s0249, Sphfalx0149s0042, Sphfalx0195s0023, Sphfalx0010s0137, Sphfalx0081s0009, Sphfalx0023s0081, Sphfalx0016s0242, Sphfalx0015s0261, Sphfalx0119s0019, Sphfalx0015s0229, Sphfalx0042s0125, Sphfalx0129s0023, Sphfalx0007s0122, Sphfalx0021s0087, Sphfalx0049s0117, Sphfalx0114s0041, Sphfalx0103s0048, Sphfalx0052s0064, Sphfalx0445s0001, Sphfalx0035s0108, Sphfalx0088s0025, Sphfalx0157s0026, Sphfalx0019s0062,
Sphfalx0013s0109, Sphfalx0005s0106, Sphfalx0011s0184, Sphfalx0014s0188, Sphfalx0002s0358, Sphfalx0616s0001, Sphfalx0297s0004, Sphfalx0065s0072, Sphfalx0032s0104, Sphfalx0025s0170, Sphfalx0231s0003, Sphfalx0000s0614, Sphfalx0025s0069, Sphfalx0181s0028, Sphfalx0009s0179, Sphfalx0023s0012, Sphfalx0064s0024, Sphfalx0044s0013, Sphfalx0004s0047, Sphfalx0245s0009, Sphfalx0071s0085, Sphfalx0001s0427, Sphfalx0060s0092, Sphfalx0102s0076, Sphfalx0073s0017,
Sphfalx0017s0051, Sphfalx0167s0027, Sphfalx0099s0035, Sphfalx0065s0103, Sphfalx0083s0043, Sphfalx0214s0023, Sphfalx0021s0003, Sphfalx0157s0027, Sphfalx0045s0013, Sphfalx0058s0040, Sphfalx0007s0015, Sphfalx0059s0054, Sphfalx0265s0027, Sphfalx0072s0064, Sphfalx0054s0036, Sphfalx0149s0033, Sphfalx0044s0110, Sphfalx0041s0114, Sphfalx0018s0144, Sphfalx0108s0082, Sphfalx0082s0070, Sphfalx0192s0022, Sphfalx0016s0135, Sphfalx0001s0155, Sphfalx0006s0341,
Sphfalx0013s0253, Sphfalx0025s0091, Sphfalx0004s0353, Sphfalx0025s0141, Sphfalx0071s0019, Sphfalx0067s0074, Sphfalx0190s0016, Sphfalx0087s0065, Sphfalx0086s0005, Sphfalx0017s0088, Sphfalx0017s0143, Sphfalx0198s0027, Sphfalx0141s0062, Sphfalx0139s0007, Sphfalx0087s0015, Sphfalx0128s0059, Sphfalx0075s0038, Sphfalx0074s0081, Sphfalx0030s0129, Sphfalx0110s0052, Sphfalx0023s0144, Sphfalx0081s0108, Sphfalx0181s0020, Sphfalx0170s0014, Sphfalx0026s0065,
Sphfalx0048s0086, Sphfalx0018s0193, Sphfalx0089s0053, Sphfalx0089s0028, Sphfalx0214s0014, Sphfalx0045s0119, Sphfalx0006s0200, Sphfalx0001s0222, Sphfalx0248s0009, Sphfalx0002s0188, Sphfalx0000s0493, Sphfalx0080s0096, Sphfalx0095s0061, Sphfalx0000s0605, Sphfalx0000s0295, Sphfalx0134s0011, Sphfalx0009s0273, Sphfalx0006s0030, Sphfalx0098s0036, Sphfalx0194s0002, Sphfalx0166s0021, Sphfalx0101s0059, Sphfalx0019s0203, Sphfalx0119s0058, Sphfalx0077s0056,
Sphfalx0020s0050, Sphfalx0025s0014, Sphfalx0205s0019, Sphfalx0040s0128, Sphfalx0204s0027, Sphfalx0251s0005, Sphfalx0076s0041, Sphfalx0129s0005, Sphfalx0032s0138, Sphfalx0033s0092, Sphfalx0035s0033, Sphfalx0064s0082, Sphfalx0322s0004, Sphfalx0003s0121, Sphfalx0254s0020, Sphfalx0042s0146, Sphfalx0254s0004, Sphfalx0089s0064, Sphfalx0013s0252, Sphfalx0136s0013, Sphfalx0510s0001, Sphfalx0001s0382, Sphfalx0007s0205, Sphfalx0287s0021, Sphfalx0266s0003,
Sphfalx0017s0137, Sphfalx0042s0143, Sphfalx0020s0158, Sphfalx0066s0063, Sphfalx0297s0005, Sphfalx0136s0022, Sphfalx0004s0025, Sphfalx0101s0077, Sphfalx0244s0008, Sphfalx0001s0189, Sphfalx0021s0098, Sphfalx0259s0027, Sphfalx0651s0001, Sphfalx0015s0030, Sphfalx0073s0058, Sphfalx0197s0009, Sphfalx0019s0158, Sphfalx0162s0009, Sphfalx0014s0060, Sphfalx0002s0129, Sphfalx0225s0028, Sphfalx0009s0127, Sphfalx0020s0186, Sphfalx0011s0221, Sphfalx0289s0004,
Sphfalx0313s0005, Sphfalx0029s0069, Sphfalx0001s0200, Sphfalx0021s0093, Sphfalx0003s0037, Sphfalx0116s0079, Sphfalx0031s0087, Sphfalx0094s0010, Sphfalx0055s0117, Sphfalx0171s0019, Sphfalx0002s0221, Sphfalx0163s0019, Sphfalx0082s0100, Sphfalx0106s0028, Sphfalx0137s0036, Sphfalx0121s0044, Sphfalx0042s0014, Sphfalx0068s0005, Sphfalx0003s0342, Sphfalx0017s0077, Sphfalx0008s0181, Sphfalx0024s0095, Sphfalx0149s0015, Sphfalx0082s0084, Sphfalx0017s0173,
Sphfalx0016s0141, Sphfalx0104s0044, Sphfalx0101s0070, Sphfalx0104s0029, Sphfalx0323s0004, Sphfalx0094s0011, Sphfalx0210s0010, Sphfalx0073s0033, Sphfalx0101s0015, Sphfalx0096s0038, Sphfalx0136s0044, Sphfalx0279s0009, Sphfalx0010s0046, Sphfalx0142s0038, Sphfalx0125s0015, Sphfalx0095s0076, Sphfalx0044s0048, Sphfalx0157s0024, Sphfalx0169s0022, Sphfalx0003s0242, Sphfalx0058s0104, Sphfalx0118s0006, Sphfalx0016s0105, Sphfalx0109s0030, Sphfalx0045s0063,
Sphfalx0007s0030, Sphfalx0004s0071, Sphfalx0012s0199, Sphfalx0213s0020, Sphfalx0117s0020, Sphfalx0056s0031, Sphfalx0010s0148, Sphfalx0040s0153, Sphfalx0072s0021, Sphfalx0063s0086, Sphfalx0044s0064, Sphfalx0000s0652, Sphfalx0084s0059, Sphfalx0053s0029, Sphfalx0074s0064, Sphfalx0000s0228, Sphfalx0053s0128, Sphfalx0009s0177, Sphfalx0003s0052, Sphfalx0032s0005, Sphfalx0161s0027, Sphfalx0041s0099, Sphfalx0051s0014, Sphfalx0065s0067, Sphfalx0022s0080,
Sphfalx0151s0016, Sphfalx0099s0001, Sphfalx0016s0275, Sphfalx0144s0057, Sphfalx0027s0160, Sphfalx0052s0049, Sphfalx0018s0226, Sphfalx0265s0002, Sphfalx0013s0076, Sphfalx0034s0030, Sphfalx0036s0145, Sphfalx0008s0138, Sphfalx0171s0047, Sphfalx0083s0086

Regulon: Sphfalx0037s0095 targets
